Propanoyl-CoA degradation in Puma concolor

Class: Metabolic intermediate metabolism. Proteins placed by automatic annotation (unreviewed entries).

Sub-pathway: succinyl-CoA from propanoyl-CoA
Step 1 of 3: propionyl-CoA carboxylase (EC 6.4.1.3). Genes: PCCA (A0A6P6HVD5)
  propanoyl-CoA + hydrogencarbonate + ATP = (S)-methylmalonyl-CoA + ADP + phosphate + H(+) [RHEA:23720]
  butanoyl-CoA + hydrogencarbonate + ATP = (2S)-ethylmalonyl-CoA + ADP + phosphate + H(+) [RHEA:59520]
